UMP biosynthesis via salvage pathway in Amycolatopsis dendrobii

Class: Pyrimidine metabolism. Proteins placed by automatic annotation (unreviewed entries).

Sub-pathway: UMP from uracil
Step 1 of 1: uracil phosphoribosyltransferase (EC 2.4.2.9). Genes: upp (H4281_31430, A0A7W3W2I5)
  UMP + diphosphate = 5-phospho-alpha-D-ribose 1-diphosphate + uracil [RHEA:13017]
